Sh3pxd2b
Organism: Mus musculus (translated from human by orthology)
Evidence: text mining, prediction, high-throughput screens or automatic expansion of pathway diagrams; not curated as such by hand
Identifier: A0A5F8MPP7

Text-mined or predicted regulation:
Cebpd (CCAAT/enhancer-binding protein delta) represses transcription of Sh3pxd2b [GEREDB; PMID 19233245]
Transcription factors without a cited paper, each regulates transcription of Sh3pxd2b: Ahr, Atf1, Atf2, Cebpb, Cebpg, Creb1, E2f7, Ebf1, Elf3, Hsf1, Ikzf1, Irf1, Max, Meis1, Myc, Myod1, Nfic, Nr3c1, Rbpj, Runx2, Tp63, Tp73, Usf1, Usf2, Vdr, Yy1, Zfp273, Zfp457, Zfp58, Zfp595, Zfp708, Zfp738, Zfp85, Zkscan1, Znf143, Znf24, Znf263, Znf728, Znf750 [ReMap, DoRothEA confidence D]; Cebpa, E2f1, Egr1, Esr1, Foxa1, Foxp1, Gata2, Hnf4a, Runx1, Sox2, Stat1 [PAZAR, DoRothEA confidence D]; Ctcf, Fos, Mitf, Tfap2c [PAZAR, ReMap, DoRothEA confidence B]; Snai2 [ARACNe-GTEx, ReMap, DoRothEA confidence C]